Peptidoglycan biosynthesis in Paraburkholderia ribeironis

Class: Cell wall biogenesis. Proteins placed by automatic annotation (unreviewed entries).

Member: D-alanine--D-alanine ligase (EC 6.3.2.4). Genes: ddlB (BN2475_470204, A0A1N7SAY5)
  2 D-alanine + ATP = D-alanyl-D-alanine + ADP + phosphate + H(+) [RHEA:11224]
Member: UDP-N-acetylmuramate dehydrogenase (EC 1.3.1.98). Genes: murB (BN2475_320071, A0A1N7S3F5)
  UDP-N-acetyl-alpha-D-muramate + NADP(+) = UDP-N-acetyl-3-O-(1-carboxyvinyl)-alpha-D-glucosamine + NADPH + H(+) [RHEA:12248]
Member: glutamate racemase (EC 5.1.1.3). Genes: murI (BN2475_710084, A0A1N7SII2)
  L-glutamate = D-glutamate [RHEA:12813]
Member: UDP-N-acetylmuramoyl-L-alanine--D-glutamate ligase (EC 6.3.2.9). Genes: murD (BN2475_470208, A0A1N7SAS7)
  UDP-N-acetyl-alpha-D-muramoyl-L-alanine + D-glutamate + ATP = UDP-N-acetyl-alpha-D-muramoyl-L-alanyl-D-glutamate + ADP + phosphate + H(+) [RHEA:16429]
Member: UDP-N-acetylglucosamine 1-carboxyvinyltransferase (EC 2.5.1.7). Genes: murA (BN2475_90141, A0A1N7RNE2)
  phosphoenolpyruvate + UDP-N-acetyl-alpha-D-glucosamine = UDP-N-acetyl-3-O-(1-carboxyvinyl)-alpha-D-glucosamine + phosphate [RHEA:18681]
Member: UDP-N-acetylmuramate--L-alanine ligase (EC 6.3.2.8). Genes: murC (BN2475_470205, A0A1N7SAR8)
  UDP-N-acetyl-alpha-D-muramate + L-alanine + ATP = UDP-N-acetyl-alpha-D-muramoyl-L-alanine + ADP + phosphate + H(+) [RHEA:23372]
Member: UDP-N-acetylmuramoyl-L-alanyl-D-glutamate--2,6-diaminopimelate ligase (EC 6.3.2.13). Genes: murE (BN2475_470211, A0A1N7SC07)
  UDP-N-acetyl-alpha-D-muramoyl-L-alanyl-D-glutamate + meso-2,6-diaminopimelate + ATP = UDP-N-acetyl-alpha-D-muramoyl-L-alanyl-gamma-D-glutamyl-meso-2,6-diaminopimelate + ADP + phosphate + H(+) [RHEA:23676]
Member: peptidoglycan glycosyltransferase (EC 2.4.99.28). Genes: mrdB (BN2475_40138, A0A1N7RJX4), mrcA (BN2475_90183, A0A1N7RNQ4), mrcA (BN2475_190035, A0A1N7RV99), BN2475_190181 (A0A1N7RW21), BN2475_350003 (A0A1N7S4J5), mtgA (BN2475_470148, A0A1N7SAH1), ftsW (BN2475_470207, A0A1N7SAZ1)
  [GlcNAc-(1->4)-Mur2Ac(oyl-L-Ala-gamma-D-Glu-L-Lys-D-Ala-D-Ala)](n)-di-trans,octa-cis-undecaprenyl diphosphate + beta-D-GlcNAc-(1->4)-Mur2Ac(oyl-L-Ala-gamma-D-Glu-L-Lys-D-Ala-D-Ala)-di-trans,octa-cis-undecaprenyl diphosphate = [GlcNAc-(1->4)-Mur2Ac(oyl-L-Ala-gamma-D-Glu-L-Lys-D-Ala-D-Ala)](n+1)-di-trans,octa-cis-undecaprenyl diphosphate + di-trans,octa-cis-undecaprenyl diphosphate + H(+) [RHEA:23708]
Member: UDP-N-acetylmuramoyl-tripeptide--D-alanyl-D-alanine ligase (EC 6.3.2.10). Genes: murF (BN2475_470210, A0A1N7SAS4)
  D-alanyl-D-alanine + UDP-N-acetyl-alpha-D-muramoyl-L-alanyl-gamma-D-glutamyl-meso-2,6-diaminopimelate + ATP = UDP-N-acetyl-alpha-D-muramoyl-L-alanyl-gamma-D-glutamyl-meso-2,6-diaminopimeloyl-D-alanyl-D-alanine + ADP + phosphate + H(+) [RHEA:28374]
Member: phospho-N-acetylmuramoyl-pentapeptide-transferase (EC 2.7.8.13). Genes: mraY (BN2475_470209, A0A1N7SAW3)
  UDP-N-acetyl-alpha-D-muramoyl-L-alanyl-gamma-D-glutamyl-meso-2,6-diaminopimeloyl-D-alanyl-D-alanine + di-trans,octa-cis-undecaprenyl phosphate = di-trans,octa-cis-undecaprenyl diphospho-N-acetyl-alpha-D-muramoyl-L-alanyl-D-glutamyl-meso-2,6-diaminopimeloyl-D-alanyl-D-alanine + UMP [RHEA:28386]
Member: undecaprenyldiphospho-muramoylpentapeptide beta-N-acetylglucosaminyltransferase (EC 2.4.1.227). Genes: murG (BN2475_470206, A0A1N7SAR3)
  di-trans,octa-cis-undecaprenyl diphospho-N-acetyl-alpha-D-muramoyl-L-alanyl-D-glutamyl-meso-2,6-diaminopimeloyl-D-alanyl-D-alanine + UDP-N-acetyl-alpha-D-glucosamine = di-trans,octa-cis-undecaprenyl diphospho-[N-acetyl-alpha-D-glucosaminyl-(1->4)]-N-acetyl-alpha-D-muramoyl-L-alanyl-D-glutamyl-meso-2,6-diaminopimeloyl-D-alanyl-D-alanine + UDP + H(+) [RHEA:31227]
Other members. Genes: penA (BN2475_30014, A0A1N7RIL0), mrdA (BN2475_40137, A0A1N7RJS6), BN2475_100108 (A0A1N7RPP5), mviN (BN2475_320066, A0A1N7S3E2), ftsI (BN2475_470212, A0A1N7SAS0)
